Gluconeogenesis in Arthrobotrys flagrans

Class: Carbohydrate biosynthesis. Proteins placed by automatic annotation (unreviewed entries).

Member: pyruvate, water dikinase (EC 2.7.9.2). Genes: DFL_002729 (A0A437ACG0)
  pyruvate + ATP + H2O = phosphoenolpyruvate + AMP + phosphate + 2 H(+) [RHEA:11364]
Member: triose-phosphate isomerase (EC 5.3.1.1). Genes: DFL_004760 (A0A437A5W4)
  D-glyceraldehyde 3-phosphate = dihydroxyacetone phosphate [RHEA:18585]
Member: phosphoenolpyruvate carboxykinase (ATP) (EC 4.1.1.49). Genes: DFL_004686 (A0A437A5X5)
  oxaloacetate + ATP = phosphoenolpyruvate + ADP + CO2 [RHEA:18617]
Member: pyruvate carboxylase (EC 6.4.1.1). Genes: DFL_009032 (A0A436ZQH6)
  hydrogencarbonate + pyruvate + ATP = oxaloacetate + ADP + phosphate + H(+) [RHEA:20844]
